Organism: Idiomarina zobellii. Proteins placed by automatic annotation (unreviewed entries).

Sub-pathway: protein N(6)-(lipoyl)lysine from octanoyl-[acyl-carrier-protein]
Step 1 of 2: lipoyl(octanoyl) transferase (EC 2.3.1.181). Genes: lipB (AFK76_02895, A0A837NJX0)
  octanoyl-[ACP] + L-lysyl-[protein] = N(6)-octanoyl-L-lysyl-[protein] + holo-[ACP] + H(+) [RHEA:17665]
Step 2 of 2: lipoyl synthase (EC 2.8.1.8). Genes: lipA (AFK76_02900, A0A837NGR7)
  [[Fe-S] cluster scaffold protein carrying a second [4Fe-4S](2+) cluster] + N(6)-octanoyl-L-lysyl-[protein] + 2 oxidized [2Fe-2S]-[ferredoxin] + 2 S-adenosyl-L-methionine + 4 H(+) = [[Fe-S] cluster scaffold protein] + N(6)-[(R)-dihydrolipoyl]-L-lysyl-[protein] + 4 Fe(3+) + 2 hydrogen sulfide + 2 5'-deoxyadenosine + 2 L-methionine + 2 reduced [2Fe-2S]-[ferredoxin] [RHEA:16585]

Pathway: protein lipoylation via endogenous pathway (protein modification) in Idiomarina zobellii.
